Pathway: Fatty acid elongation - Phyllopteryx taeniolatus (common seadragon)
KEGG pathway ptao00062
Organism: Phyllopteryx taeniolatus (common seadragon) (Eukaryotes > Animals > Fishes > other Teleostei)
Genes are placed on KEGG's reference pathway by orthology. The organism may not use every step.
Class: Metabolism > Lipid metabolism

## Fatty acid elongation in mitochondria (module M00085, complete in this genome)
1. Acyl-CoA + Acetyl-CoA => 3-Oxoacyl-CoA. Acyl-CoA + Acetyl-CoA <=> CoA + 3-Oxoacyl-CoA (R00391, EC 2.3.1.16). Catalysed by acetyl-CoA acyltransferase 2: acaa2 (133475144); acetyl-CoA acyltransferase: hadhb (133468526).
2. 3-Oxoacyl-CoA <=> (3S)-3-Hydroxyacyl-CoA. (3S)-3-Hydroxyacyl-CoA + NAD+ <=> 3-Oxoacyl-CoA + NADH + H+ (R01778, EC 1.1.1.211, 1.1.1.35). Catalysed by 3-hydroxyacyl-CoA dehydrogenase: hadh (133476853); enoyl-CoA hydratase / long-chain 3-hydroxyacyl-CoA dehydrogenase: hadhaa (133468555), hadhab (133487742).
3. (3S)-3-Hydroxyacyl-CoA <=> trans-2,3-Dehydroacyl-CoA. (3S)-3-Hydroxyacyl-CoA <=> trans-2,3-Dehydroacyl-CoA + H2O (R02685, EC 4.2.1.17). Catalysed by enoyl-CoA hydratase: echs1 (133485417); enoyl-CoA hydratase / long-chain 3-hydroxyacyl-CoA dehydrogenase: hadhaa, hadhab.
4. trans-2,3-Dehydroacyl-CoA => Acyl-CoA. Acyl-CoA + NADP+ <=> trans-2,3-Dehydroacyl-CoA + NADPH + H+ (R07162, EC 1.3.1.38). Catalysed by mitochondrial enoyl-[acyl-carrier protein] reductase / trans-2-enoyl-CoA reductase: mecr (133479556).
5. From the substrate of step 1: Butanoyl-CoA + Acetyl-CoA => 3-Oxohexanoyl-CoA. Acetyl-CoA + Butanoyl-CoA <=> CoA + 3-Oxohexanoyl-CoA (R01177, EC 2.3.1.16). Catalysed by acetyl-CoA acyltransferase 2: acaa2; acetyl-CoA acyltransferase: hadhb.
6. 3-Oxohexanoyl-CoA <=> (S)-Hydroxyhexanoyl-CoA. (S)-Hydroxyhexanoyl-CoA + NAD+ <=> 3-Oxohexanoyl-CoA + NADH + H+ (R04748, EC 1.1.1.211, 1.1.1.35). Catalysed by 3-hydroxyacyl-CoA dehydrogenase: hadh; enoyl-CoA hydratase / long-chain 3-hydroxyacyl-CoA dehydrogenase: hadhaa, hadhab.
7. (S)-Hydroxyhexanoyl-CoA <=> trans-Hex-2-enoyl-CoA. (S)-Hydroxyhexanoyl-CoA <=> trans-Hex-2-enoyl-CoA + H2O (R04749, EC 4.2.1.17). Catalysed by enoyl-CoA hydratase: echs1; enoyl-CoA hydratase / long-chain 3-hydroxyacyl-CoA dehydrogenase: hadhaa, hadhab.
8. trans-Hex-2-enoyl-CoA => Hexanoyl-CoA. trans-Hex-2-enoyl-CoA + NADPH + H+ <=> Hexanoyl-CoA + NADP+ (R06985, EC 1.3.1.38). Catalysed by mitochondrial enoyl-[acyl-carrier protein] reductase / trans-2-enoyl-CoA reductase: mecr.
9. Hexanoyl-CoA + Acetyl-CoA => 3-Oxooctanoyl-CoA. Hexanoyl-CoA + Acetyl-CoA <=> CoA + 3-Oxooctanoyl-CoA (R04747, EC 2.3.1.16). Catalysed by acetyl-CoA acyltransferase 2: acaa2; acetyl-CoA acyltransferase: hadhb.
10. 3-Oxooctanoyl-CoA <=> (S)-3-Hydroxyoctanoyl-CoA. (S)-3-Hydroxyoctanoyl-CoA + NAD+ <=> 3-Oxooctanoyl-CoA + NADH + H+ (R04745, EC 1.1.1.211, 1.1.1.35). Catalysed by 3-hydroxyacyl-CoA dehydrogenase: hadh; enoyl-CoA hydratase / long-chain 3-hydroxyacyl-CoA dehydrogenase: hadhaa, hadhab.
11. (S)-3-Hydroxyoctanoyl-CoA <=> trans-Oct-2-enoyl-CoA. (S)-3-Hydroxyoctanoyl-CoA <=> trans-Oct-2-enoyl-CoA + H2O (R04746, EC 4.2.1.17). Catalysed by enoyl-CoA hydratase: echs1; enoyl-CoA hydratase / long-chain 3-hydroxyacyl-CoA dehydrogenase: hadhaa, hadhab.
12. trans-Oct-2-enoyl-CoA => Octanoyl-CoA. Octanoyl-CoA + NADP+ <=> trans-Oct-2-enoyl-CoA + NADPH + H+ (R03776, EC 1.3.1.38). Catalysed by mitochondrial enoyl-[acyl-carrier protein] reductase / trans-2-enoyl-CoA reductase: mecr.
13. Octanoyl-CoA + Acetyl-CoA => 3-Oxodecanoyl-CoA. Octanoyl-CoA + Acetyl-CoA <=> CoA + 3-Oxodecanoyl-CoA (R03778, EC 2.3.1.16). Catalysed by acetyl-CoA acyltransferase 2: acaa2; acetyl-CoA acyltransferase: hadhb.
14. 3-Oxodecanoyl-CoA <=> (S)-Hydroxydecanoyl-CoA. (S)-Hydroxydecanoyl-CoA + NAD+ <=> 3-Oxodecanoyl-CoA + NADH + H+ (R04743, EC 1.1.1.211, 1.1.1.35). Catalysed by 3-hydroxyacyl-CoA dehydrogenase: hadh; enoyl-CoA hydratase / long-chain 3-hydroxyacyl-CoA dehydrogenase: hadhaa, hadhab.
15. (S)-Hydroxydecanoyl-CoA <=> trans-Dec-2-enoyl-CoA. (S)-Hydroxydecanoyl-CoA <=> trans-Dec-2-enoyl-CoA + H2O (R04744, EC 4.2.1.17). Catalysed by enoyl-CoA hydratase: echs1; enoyl-CoA hydratase / long-chain 3-hydroxyacyl-CoA dehydrogenase: hadhaa, hadhab.
16. trans-Dec-2-enoyl-CoA => Decanoyl-CoA. Decanoyl-CoA + NADP+ <=> trans-Dec-2-enoyl-CoA + NADPH + H+ (R04753, EC 1.3.1.38). Catalysed by mitochondrial enoyl-[acyl-carrier protein] reductase / trans-2-enoyl-CoA reductase: mecr.
17. Decanoyl-CoA + Acetyl-CoA => 3-Oxododecanoyl-CoA. Decanoyl-CoA + Acetyl-CoA <=> CoA + 3-Oxododecanoyl-CoA (R04742, EC 2.3.1.16). Catalysed by acetyl-CoA acyltransferase 2: acaa2; acetyl-CoA acyltransferase: hadhb.
18. 3-Oxododecanoyl-CoA <=> (S)-3-Hydroxydodecanoyl-CoA. (S)-3-Hydroxydodecanoyl-CoA + NAD+ <=> 3-Oxododecanoyl-CoA + NADH + H+ (R04741, EC 1.1.1.211, 1.1.1.35). Catalysed by 3-hydroxyacyl-CoA dehydrogenase: hadh; enoyl-CoA hydratase / long-chain 3-hydroxyacyl-CoA dehydrogenase: hadhaa, hadhab.
19. (S)-3-Hydroxydodecanoyl-CoA <=> 2-trans-Dodecenoyl-CoA. (S)-3-Hydroxydodecanoyl-CoA <=> 2-trans-Dodecenoyl-CoA + H2O (R04170, EC 4.2.1.17). Catalysed by enoyl-CoA hydratase: echs1; enoyl-CoA hydratase / long-chain 3-hydroxyacyl-CoA dehydrogenase: hadhaa, hadhab.
20. 2-trans-Dodecenoyl-CoA => Lauroyl-CoA. Lauroyl-CoA + NADP+ <=> 2-trans-Dodecenoyl-CoA + NADPH + H+ (R03856, EC 1.3.1.38). Catalysed by mitochondrial enoyl-[acyl-carrier protein] reductase / trans-2-enoyl-CoA reductase: mecr.
21. Lauroyl-CoA + Acetyl-CoA => 3-Oxotetradecanoyl-CoA. Lauroyl-CoA + Acetyl-CoA <=> CoA + 3-Oxotetradecanoyl-CoA (R03858, EC 2.3.1.16). Catalysed by acetyl-CoA acyltransferase 2: acaa2; acetyl-CoA acyltransferase: hadhb.
22. 3-Oxotetradecanoyl-CoA <=> (S)-3-Hydroxytetradecanoyl-CoA. (S)-3-Hydroxytetradecanoyl-CoA + NAD+ <=> 3-Oxotetradecanoyl-CoA + NADH (R04739, EC 1.1.1.211, 1.1.1.35). Catalysed by 3-hydroxyacyl-CoA dehydrogenase: hadh; enoyl-CoA hydratase / long-chain 3-hydroxyacyl-CoA dehydrogenase: hadhaa, hadhab.
23. (S)-3-Hydroxytetradecanoyl-CoA <=> trans-Tetradec-2-enoyl-CoA. (S)-3-Hydroxytetradecanoyl-CoA <=> trans-Tetradec-2-enoyl-CoA + H2O (R04740, EC 4.2.1.17). Catalysed by enoyl-CoA hydratase: echs1; enoyl-CoA hydratase / long-chain 3-hydroxyacyl-CoA dehydrogenase: hadhaa, hadhab.
24. trans-Tetradec-2-enoyl-CoA => Tetradecanoyl-CoA. Tetradecanoyl-CoA + NADP+ <=> trans-Tetradec-2-enoyl-CoA + NADPH + H+ (R03989, EC 1.3.1.38). Catalysed by mitochondrial enoyl-[acyl-carrier protein] reductase / trans-2-enoyl-CoA reductase: mecr.
25. Tetradecanoyl-CoA + Acetyl-CoA => 3-Oxopalmitoyl-CoA. Tetradecanoyl-CoA + Acetyl-CoA <=> CoA + 3-Oxopalmitoyl-CoA (R03991, EC 2.3.1.16). Catalysed by acetyl-CoA acyltransferase 2: acaa2; acetyl-CoA acyltransferase: hadhb.
26. 3-Oxopalmitoyl-CoA <=> (S)-3-Hydroxyhexadecanoyl-CoA. (S)-3-Hydroxyhexadecanoyl-CoA + NAD+ <=> 3-Oxopalmitoyl-CoA + NADH + H+ (R04737, EC 1.1.1.211, 1.1.1.35). Catalysed by 3-hydroxyacyl-CoA dehydrogenase: hadh; enoyl-CoA hydratase / long-chain 3-hydroxyacyl-CoA dehydrogenase: hadhaa, hadhab.
27. (S)-3-Hydroxyhexadecanoyl-CoA <=> trans-Hexadec-2-enoyl-CoA. (S)-3-Hydroxyhexadecanoyl-CoA <=> trans-Hexadec-2-enoyl-CoA + H2O (R04738, EC 4.2.1.17). Catalysed by enoyl-CoA hydratase: echs1; enoyl-CoA hydratase / long-chain 3-hydroxyacyl-CoA dehydrogenase: hadhaa, hadhab.
28. trans-Hexadec-2-enoyl-CoA => Palmitoyl-CoA. Palmitoyl-CoA + NADP+ <=> trans-Hexadec-2-enoyl-CoA + NADPH + H+ (R01278, EC 1.3.1.38). Catalysed by mitochondrial enoyl-[acyl-carrier protein] reductase / trans-2-enoyl-CoA reductase: mecr.

## Further reactions
* Palmitoyl-CoA => Hexadecanoic acid. Palmitoyl-CoA + H2O <=> CoA + Hexadecanoic acid (R01274, EC 3.1.2.2, 3.1.2.22). Catalysed by acyl-coenzyme A thioesterase 1/2/4: acot20 (133468567), 133478209, 133489287, 133489444; palmitoyl-protein thioesterase: ppt2b (133471406), ppt1 (133471463), 133480049; acyl-coenzyme A thioesterase 7: acot7 (133483007).
* Malonyl-CoA + Very-long-chain acyl-CoA => Very-long-chain 3-oxoacyl-CoA. Very-long-chain acyl-CoA + Malonyl-CoA <=> Very-long-chain 3-oxoacyl-CoA + CO2 + CoA (R10825, EC 2.3.1.199). Catalysed by elongation of very long chain fatty acids protein 6: 133476560, elovl6 (133484901); elongation of very long chain fatty acids protein 5: elovl5 (133485607); elongation of very long chain fatty acids protein 1: elovl1b (133480800), elovl1a (133489130); elongation of very long chain fatty acids protein 4: 133468566, elovl4a (133479155), elovl8b (133481284), 133488792; elongation of very long chain fatty acids protein 7: elovl7a (133475258).
* Very-long-chain 3-oxoacyl-CoA => Very-long-chain (3R)-3-hydroxyacyl-CoA. Very-long-chain (3R)-3-hydroxyacyl-CoA + NADP+ <=> Very-long-chain 3-oxoacyl-CoA + NADPH + H+ (R10826, EC 1.1.1.330). Catalysed by 17beta-estradiol 17-dehydrogenase / very-long-chain 3-oxoacyl-CoA reductase: hsd20b2 (133467174), hsd17b12b (133471956), hsd17b12a (133478262).
* Very-long-chain (3R)-3-hydroxyacyl-CoA => Very-long-chain trans-2,3-dehydroacyl-CoA. Very-long-chain (3R)-3-hydroxyacyl-CoA <=> Very-long-chain trans-2,3-dehydroacyl-CoA + H2O (R10827, EC 4.2.1.134). Catalysed by very-long-chain (3R)-3-hydroxyacyl-CoA dehydratase: hacd1 (133470152), hacd4 (133472627), 133473323, hacd3 (133478452), hacd2 (133486942).
* Very-long-chain trans-2,3-dehydroacyl-CoA => Long-chain acyl-CoA. Very-long-chain acyl-CoA + NADP+ <=> Very-long-chain trans-2,3-dehydroacyl-CoA + NADPH + H+ (R10828, EC 1.3.1.93). Catalysed by very-long-chain enoyl-CoA reductase: 133465728, tecrb (133476308).
* Long-chain acyl-CoA => Long-chain fatty acid. Long-chain acyl-CoA + H2O <=> Long-chain fatty acid + CoA (R09450, EC 3.1.2.2). Catalysed by acyl-coenzyme A thioesterase 1/2/4: acot20, 133478209, 133489287, 133489444; acyl-coenzyme A thioesterase THEM4: them4 (133479716); acyl-coenzyme A thioesterase 7: acot7; acyl-coenzyme A thioesterase MBLAC2: mblac2 (133475006).

## Modules complete in this genome
* Fatty acid elongation in endoplasmic reticulum (M00415)
* Fatty acid elongation in mitochondria (M00085)
